# Hormone signaling - Dalotia coriaria (greenhouse rove beetle)
KEGG pathway dcor04081
Organism: Dalotia coriaria (greenhouse rove beetle) (Eukaryotes > Animals > Insects > Coleoptera)
Genes are placed on KEGG's reference pathway by orthology. The organism may not use every step.
Only part of this genome's gene assignments is listed here.
Class: Environmental Information Processing > Signaling molecules and interaction

Interactions and regulation (reference wiring, genes placed by orthology)
- Gbeta13F group (Gbeta13F, Gbeta5, Ggamma30A, 135801173 [GNAQ]) activates Plc21C/norpA.
- Urodilatin activates 135798939 [NPR1].
- 135798939 [NPR1] activates 3',5'-Cyclic GMP.
- 3',5'-Cyclic AMP activates Pka-C1.
- 3',5'-Cyclic AMP activates Epac.
- Gbeta13F/Gbeta5/Ggamma30A activates Rho1.
- Mad activates 135797637 [SMAD4].

Genes
- Pka-C1 (135790320): (RefSeq) cAMP-dependent protein kinase catalytic subunit 1 [K04345; EC 2.7.11.11]
- Epac (135804122): Rap guanine nucleotide exchange factor 4 [K04351]
- 135797637: mothers against decapentaplegic homolog 4 [K04501]
- Rho1 (135798660): (RefSeq) ras-like GTP-binding protein Rho1 isoform X1 [K04513]
- Galphao (135799161): (RefSeq) guanine nucleotide-binding protein G(o) subunit alpha isoform X1 [K04534]
- Gbeta13F (135798475): (RefSeq) guanine nucleotide-binding protein subunit beta-1 [K04536]
- Gbeta5 (135798279): (RefSeq) guanine nucleotide-binding protein subunit beta-5a [K04539]
- Ggamma30A (135791085): guanine nucleotide-binding protein G(I)/G(S)/G(O) subunit gamma-13 [K04547]
- Galphai (135797320): (RefSeq) G protein alpha i subunit [K04630]
- Galphas (135798421): (RefSeq) guanine nucleotide-binding protein G(s) subunit alpha [K04632]
- 135801173: guanine nucleotide-binding protein G(q) subunit alpha isoform X1 [K04634]
- Mad (135803848): mothers against decapentaplegic homolog 1 [K04676]
- 135793913: tyrosine-protein kinase Src64B-like isoform X1 [K05704; EC 2.7.10.2]
- 135802198: tyrosine-protein kinase Src64B-like isoform X1 [K05704; EC 2.7.10.2]
- Plc21C (135791746): phosphatidylinositol phospholipase C, beta [K05858; EC 3.1.4.11]
- norpA (135792793): (RefSeq) 1-phosphatidylinositol 4,5-bisphosphate phosphodiesterase isoform X1 [K05858; EC 3.1.4.11]
- AdipoR (135800606): adiponectin receptor [K07297]
- Lkb1 (135789618): serine/threonine-protein kinase 11 [K07298; EC 2.7.11.1]
- kar (135800991): MFS transporter, MCT family, solute carrier family 16 (monocarboxylic acid transporters), member 10 [K08187]
- 135798939: atrial natriuretic peptide receptor 1 [K12323; EC 4.6.1.2]
